# Solute transport > carrier-mediated transport > DMT superfamily > NST-TPT group > nucleotide sugar transporter (GONST1/2/3/4)

Organism: Oryza brachyantha
Source: MapMan bin assignment (PLAZA 5.0)

Genes assigned to this bin (5):
OB09G13460 OB08G10640 LOC102704438 LOC102699574 OB03G46530

Identifier: 24.2.1.1.4
Parent bin: Solute transport > carrier-mediated transport > DMT superfamily > NST-TPT group
